A KEGG organism pathway
Organism: Rhodococcus erythropolis CCM2595 (Prokaryotes > Bacteria > Actinomycetota > Rhodococcus)
Derived from the reference map by orthology, which does not show that the pathway is active here.

## Reactions
L-Methionine => S-Adenosyl-L-methionine. Orthophosphate + Diphosphate + S-Adenosyl-L-methionine <=> ATP + L-Methionine + H2O (R00177, EC 2.5.1.6). Catalysed by S-adenosylmethionine synthetase: O5Y_13775.
cis-beta-D-Glucosyl-2-hydroxycinnamate => cis-2-Hydroxycinnamate. cis-beta-D-Glucosyl-2-hydroxycinnamate + H2O <=> cis-2-Hydroxycinnamate + D-Glucose (R04998, EC 3.2.1.21). Catalysed by beta-glucosidase: O5Y_17595; beta-glucosidase: O5Y_13185, O5Y_15770.

## Compounds on the reference map, across all species
S-Adenosyl-L-methionine; Acetyl-CoA; Oxaloacetate; L-Aspartate; L-Methionine; Phosphoenolpyruvate; L-Tryptophan; L-Phenylalanine; L-Tyrosine; Malonyl-CoA; Anthranilate; Agmatine; p-Coumaroyl-CoA; Chorismate; Prephenate; Caffeoyl-CoA; Geranylgeranyl diphosphate; Feruloyl-CoA; trans-Cinnamate; trans,trans-Farnesyl diphosphate; Indole; Shikimate; Coniferyl alcohol; Squalene; Bergaptol; Xanthotoxol; (S)-2,3-Epoxysqualene; 1-O-Galloyl-beta-D-glucose; 3-(2-Hydroxyphenyl)propanoate; Gallate; Scopolin; Bergapten; Scopoletin; trans-2-Hydroxycinnamate; Xanthotoxin; Isopimpinellin; Dihydrocoumarin; 3-Dehydroshikimate; 5-Hydroxyxanthotoxin; Indoleglycerol phosphate; p-Coumaroylagmatine; Pentagalloylglucose; DIMBOA-glucoside; trans-beta-D-Glucosyl-2-hydroxycinnamate; Nicotianamine; (+)-Pinoresinol; cis-2-Hydroxycinnamate; cis-beta-D-Glucosyl-2-hydroxycinnamate; Coumarin; Zeaxanthin; Dronabinol; Cannabidiol; Gramine; Hordatine A; Hordatine B; Crocetin; Crocin; beta-Amyrin; Echinocystic acid; Ginsenoside Rg1; Quillaic acid; Angelicin; Esculetin; Fraxetin; Marmesin; Psoralen; Scoparone; Umbelliferone; Deoxypodophyllotoxin; Dihydroanhydropodorhizol; Lariciresinol; Matairesinol; Cannabidiolic acid; Podophyllotoxin; 3-Hydroxyindolin-2-one; Indolin-2-one; 2'-Deoxymugineic acid; 3''-Deamino-3''-oxonicotianamine; Mugineic acid; 3-Epihydroxymugineic acid; 3-Epihydroxy-2'-deoxymugineic acid; HBOA; DIBOA; DIBOA-glucoside; Picrocrocin; Safranal; Oleanolic acid; trans-Crocetin (beta-D-glucosyl) (beta-D-gentibiosyl) ester; TRIBOA-glucoside; Isoscopoletin; Osthenol; Demethylsuberosin; Secoisolariciresinol; Feruloylagmatine; (+)-Columbianetin; Crocetin dialdehyde; (3S)-3-Hydroxycyclocitral; Dammarenediol-II; beta-D-Glucosyl crocetin; Bis(beta-D-glucosyl) crocetin; beta-D-Gentiobiosyl crocetin; Cannabigerolate; 3,5,7-Trioxododecanoyl-CoA; 2,4-Dihydroxy-6-pentylbenzoate; (-)-Lariciresinol; (-)-Pinoresinol; (+)-Secoisolariciresinol; Ginsenoside Rb1; Protopanaxadiol; Protopanaxatriol; Ginsenoside Rd; Ginsenoside Rg3; Ginsenoside F2; Ginsenoside F1; beta-Citraurin; Bursehernin; (-)-5'-Demethylyatein; Pluviatolide; 6-Hydroxyferuloyl-CoA; 3-(Aminomethyl)indole; (1H-Indol-3-yl)-N-methylmethanamine; Delta9-Tetrahydrocannabinolate; Sideretin; 2,4-Dihydroxycinnamoyl-CoA; Ginsenoside C-K; (20S)-Ginsenoside Rh2; Ginsenoside Rh1; Bergamottin; Epoxybergamottin; 6',7'-Dihydroxybergamottin; 3,5-Dehydroshikimate; 5,8-Dihydroxypsoralen; 8-Hydroxybergapten; 6,7,8-Trihydroxycoumarin; Quillaic acid 3-O-beta-D-glucuronide; Quillaic acid 3-O-beta-D-galactosyl-1,2-beta-D-glucuronide; Quillaic acid 3-O-beta-D-xylosyl-1,3-(beta-D-galactosyl-1,2)-beta-D-glucuronide; Quillaic acid 3-O-alpha-L-rhamnosyl-1,3-(beta-D-galactosyl-1,2)-beta-D-glucuronide; Quillaic acid 3-O-beta-D-xylosyl-1,3-(beta-D-galactosyl-1,2)-beta-D-glucuronide-28-O-beta-D-fucoside; Quillaic acid 3-O-alpha-L-rhamnosyl-1,3-(beta-D-galactosyl-1,2)-beta-D-glucuronide-28-O-beta-D-fucoside; Quillaic acid 3-O-beta-D-xylosyl-1,3-(beta-D-galactosyl-1,2)-beta-D-glucuronide-28-O-alpha-L-rhamnosyl-1,2-beta-D-fucoside; Quillaic acid 3-O-alpha-L-rhamnosyl-1,3-(beta-D-galactosyl-1,2)-beta-D-glucuronide-28-O-alpha-L-rhamnosyl-1,2-beta-D-fucoside; Quillaic acid 3-O-beta-D-xylosyl-1,3-(beta-D-galactosyl-1,2)-beta-D-glucuronide-28-O-beta-D-xylosyl-1,4-alpha-L-rhamnosyl-1,2-beta-D-fucoside; Quillaic acid 3-O-alpha-L-rhamnosyl-1,3-(beta-D-galactosyl-1,2)-beta-D-glucuronide-28-O-beta-D-xylosyl-1,4-alpha-L-rhamnosyl-1,2-beta-D-fucoside; Quillaic acid 3-O-beta-D-xylosyl-1,3-(beta-D-galactosyl-1,2)-beta-D-glucuronide-28-O-beta-D-xylosyl-1,3-beta-D-xylosyl-1,4-alpha-L-rhamnosyl-1,2-beta-D-fucoside; Quillaic acid 3-O-alpha-L-rhamnosyl-1,3-(beta-D-galactosyl-1,2)-beta-D-glucuronide-28-O-beta-D-xylosyl-1,3-beta-D-xylosyl-1,4-alpha-L-rhamnosyl-1,2-beta-D-fucoside; Quillaic acid 3-O-beta-D-xylosyl-1,3-(beta-D-galactosyl-1,2)-beta-D-glucuronide-28-O-beta-D-apiosyl-1,3-beta-D-xylosyl-1,4-alpha-L-rhamnosyl-1,2-beta-D-fucoside; Quillaic acid 3-O-alpha-L-rhamnosyl-1,3-(beta-D-galactosyl-1,2)-beta-D-glucuronide-28-O-beta-D-apiosyl-1,3-beta-D-xylosyl-1,4-alpha-L-rhamnosyl-1,2-beta-D-fucoside; Quillaic acid 3-O-beta-D-xylosyl-1,3-(beta-D-galactosyl-1,2)-beta-D-glucuronide 28-O-beta-D-apiosyl-1,3-beta-D-xylosyl-1,4-(beta-D-glucosyl-1,3)-alpha-L-rhamnosyl-1,2-(alpha-L-rhamnosyl-1,3)-4-O-acetyl-beta-D-fucoside

Name of this pathway: Biosynthesis of various plant secondary metabolites - Rhodococcus erythropolis CCM2595
KEGG pathway rey00999
Class: Metabolism > Biosynthesis of other secondary metabolites

## Related pathways
Glycolysis / Gluconeogenesis; Citrate cycle (TCA cycle); Cysteine and methionine metabolism; Phenylalanine, tyrosine and tryptophan biosynthesis; Terpenoid backbone biosynthesis
